Nucleotide metabolism > deoxynucleotides > catabolism > deoxyguanidine triphosphatase (VEN4)
Oryza sativa Japonica Group, MapMan bin assignment (MapMan store resource 541)

Identifier: 6.3.3.3
Parent bin: Nucleotide metabolism > deoxynucleotides > catabolism

Genes assigned to this bin (1):
- LOC9272141 (uncharacterized LOC9272141)
